Organism: Rattus norvegicus (translated from human by orthology)
Evidence: text mining, prediction, high-throughput screens or automatic expansion of pathway diagrams; not curated as such by hand

Text-mined or predicted regulation:
1. Transcription factors without a cited paper, each regulates transcription of [this gene product]: Egr1, Fos [PAZAR, DoRothEA confidence D]

Target: A6KA91
Identifier: A6KA91